Glycine biosynthesis in Cereibacter ovatus

Class: Amino-acid biosynthesis. Proteins placed by automatic annotation (unreviewed entries).

Sub-pathway: glycine from L-serine
Step 1 of 1: glycine hydroxymethyltransferase (EC 2.1.2.1). Genes: glyA (SAMN05878503_105113, A0A285CRT6)
  (6R)-5,10-methylene-5,6,7,8-tetrahydrofolate + glycine + H2O = (6S)-5,6,7,8-tetrahydrofolate + L-serine [RHEA:15481]
